# Protein translocation > nucleus > nucleocytoplasmic transport > nuclear pore complex (NPC) > outer ring

Organism: Carica papaya
Source: MapMan bin assignment (PLAZA 5.0)

Protein translocation > nucleus > nucleocytoplasmic transport > nuclear pore complex (NPC) > outer ring > scaffold nucleoporin (NUP160) (1):
Cpa.g.sc21.217

Protein translocation > nucleus > nucleocytoplasmic transport > nuclear pore complex (NPC) > outer ring > scaffold nucleoporin (ELYS) (2):
- Cpa.g.sc776.4
- Cpa.g.sc776.5

Protein translocation > nucleus > nucleocytoplasmic transport > nuclear pore complex (NPC) > outer ring > scaffold nucleoporin (NUP107) (2):
Cpa.g.sc169.28, Cpa.g.sc169.27

Protein translocation > nucleus > nucleocytoplasmic transport > nuclear pore complex (NPC) > outer ring > scaffold nucleoporin (NUP133) (1):
- Cpa.g.sc211.12

Protein translocation > nucleus > nucleocytoplasmic transport > nuclear pore complex (NPC) > outer ring > scaffold nucleoporin (NUP96/MOS3) (1):
- Cpa.g.sc2.93

Protein translocation > nucleus > nucleocytoplasmic transport > nuclear pore complex (NPC) > outer ring > scaffold nucleoporin (NUP75/85) (2):
Cpa.g.c44012 Cpa.g.sc2198.1

Protein translocation > nucleus > nucleocytoplasmic transport > nuclear pore complex (NPC) > outer ring > scaffold nucleoporin (NUP43) (1):
- Cpa.g.sc199.14

Protein translocation > nucleus > nucleocytoplasmic transport > nuclear pore complex (NPC) > outer ring > scaffold nucleoporin (SEH1) (1):
- Cpa.g.sc79.62

Protein translocation > nucleus > nucleocytoplasmic transport > nuclear pore complex (NPC) > outer ring > scaffold nucleoporin (ALADIN) (1):
- Cpa.g.sc33.197

Protein translocation > nucleus > nucleocytoplasmic transport > nuclear pore complex (NPC) > outer ring > scaffold nucleoporin (RAE1) (1):
Cpa.g.sc10.109

Identifier: 23.5.1.1.1
Parent bin: Protein translocation > nucleus > nucleocytoplasmic transport > nuclear pore complex (NPC)
Child terms with annotated genes: Protein translocation > nucleus > nucleocytoplasmic transport > nuclear pore complex (NPC) > outer ring > scaffold nucleoporin (NUP160) (1); Protein translocation > nucleus > nucleocytoplasmic transport > nuclear pore complex (NPC) > outer ring > scaffold nucleoporin (ELYS) (2); Protein translocation > nucleus > nucleocytoplasmic transport > nuclear pore complex (NPC) > outer ring > scaffold nucleoporin (NUP107) (2); Protein translocation > nucleus > nucleocytoplasmic transport > nuclear pore complex (NPC) > outer ring > scaffold nucleoporin (NUP133) (1); Protein translocation > nucleus > nucleocytoplasmic transport > nuclear pore complex (NPC) > outer ring > scaffold nucleoporin (NUP96/MOS3) (1); Protein translocation > nucleus > nucleocytoplasmic transport > nuclear pore complex (NPC) > outer ring > scaffold nucleoporin (NUP75/85) (2); Protein translocation > nucleus > nucleocytoplasmic transport > nuclear pore complex (NPC) > outer ring > scaffold nucleoporin (NUP43) (1); Protein translocation > nucleus > nucleocytoplasmic transport > nuclear pore complex (NPC) > outer ring > scaffold nucleoporin (SEH1) (1); Protein translocation > nucleus > nucleocytoplasmic transport > nuclear pore complex (NPC) > outer ring > scaffold nucleoporin (ALADIN) (1); Protein translocation > nucleus > nucleocytoplasmic transport > nuclear pore complex (NPC) > outer ring > scaffold nucleoporin (RAE1) (1)
